# alpha-Linolenic acid metabolism - Brachybacterium faecium
KEGG pathway bfa00592
Organism: Brachybacterium faecium (Prokaryotes > Bacteria > Actinomycetota > Brachybacterium)
Derived from the reference map by orthology, which does not show that the pathway is active here.
Class: Metabolism > Lipid metabolism

## Reactions
* OPC8-CoA => trans-2-Enoyl-OPC8-CoA. OPC8-CoA + FAD <=> trans-2-Enoyl-OPC8-CoA + FADH2 (R07888, EC 1.3.3.6). Catalysed by acyl-CoA oxidase: Bfae_23500.
* OPC6-CoA => trans-2-Enoyl-OPC6-CoA. OPC6-CoA + FAD <=> trans-2-Enoyl-OPC6-CoA + FADH2 (R07892, EC 1.3.3.6). Catalysed by acyl-CoA oxidase: Bfae_23500.
* OPC4-CoA => trans-2-Enoyl-OPC4-CoA. OPC4-CoA + FAD <=> trans-2-Enoyl-OPC4-CoA + FADH2 (R07896, EC 1.3.3.6). Catalysed by acyl-CoA oxidase: Bfae_23500.
